# Viral myocarditis - Rousettus aegyptiacus (Egyptian rousette)
KEGG pathway ray05416
Organism: Rousettus aegyptiacus (Egyptian rousette) (Eukaryotes > Animals > Mammals > Chiroptera)
Genes are placed on KEGG's reference pathway by orthology. The organism may not use every step.
Class: Human Diseases > Cardiovascular disease

Myocarditis is a cardiac disease associated with inflammation and injury of the myocardium. It results from various etiologies, both noninfectious and infectious, but coxsackievirus B3 (CVB3) is still considered the dominant etiological agent. Myocarditis may be caused by direct cytopathic effects of virus, a pathologic immune response to persistent virus, or autoimmunity triggered by the viral infection. The virus enters the myocyte through internalization of the coxsackie-adenoviral receptor (CAR) and its coreceptor, decay-accelerating factor (DAF). Viral proteases cleave various proteins in the host cell. One example is viral protease 2A, which cleaves eukaryote initiation factor 4G (eIF4G) and the dystrophin protein, resulting in a complete shutdown of cap-dependent RNA translation and cytoskeletal destruction in infected cardiomyocytes, respectively. CVB3 also cleaves the member of the Bcl-2 family Bid, leading to apoptosis. CVB3 infection also induces the cleavage of cyclin D protein through a proteasome-dependent pathway, leading to the host cell-growth arrest. Viral infection and necrosis of myocytes may lead to the release of intracellular antigens, resulting in activation of self-reactive T cells. CVB infection is a significant cause of dilated cardiomyopathy (DCM) as well as myocarditis. Epidemiologically, myocarditis underlies a significant portion of patients with DCM.

Interactions and regulation (reference wiring, genes placed by orthology)
- Key: -> activation, -| inhibition, => induced expression, =| repressed expression, --- binding, -+- dissociation, ..> indirect effect, -/- lost interaction, ... state change.
- LAMA2/LAMA1 --- DAG1
- DAG1 --- DAG1
- DAG1 --- the complex of SGCD + SGCG/SGCZ + SGCB + SGCA/SGCE
- FYN -> CAV1 (phosphorylation)
- ABL1/ABL2 -> RAC1/RAC2/RAC3
- SSPN --- the complex of SGCD + SGCG/SGCZ + SGCB + SGCA/SGCE
- CAV3 --- NOS1
- NOS1 --- the complex of SNTA1/SNTB1/SNTB2 + DTNA
- CD40LG -> CD40
- CD80/CD86 -> CD28
- ICAM1 -> ITGAL/ITGB2
- CASP8 -> BID
- BID -> 107504184 [CYC]/107518128 [CYC] (indirect effect)
- 107504184 [CYC]/107518128 [CYC] -> CASP9
- CASP9 -> CASP3

Genes
- LAMA2 (107497012): laminin subunit alpha-2 isoform X1 [K05637]
- SSPN (107497456): sarcospan [K22194]
- CAV1 (107497470): caveolin-1 isoform X1 [K06278]
- CD86 (107497773): T-lymphocyte activation antigen CD86 isoform X1 [K05413]
- 107498010: myosin heavy chain 6/7 [K17751]
- MYH7 (107498011): myosin-7 [K17751]
- LAMA1 (107498184): laminin subunit alpha-1 isoform X1 [K05637]
- PRF1 (107498223): perforin-1 [K07818]
- 107498448: MHC class I antigen [K06751]
- BID (107500447): BH3-interacting domain death agonist isoform X1 [K04726]
- CD40LG (107501399): CD40 ligand [K03161]
- CASP9 (107501830): caspase-9 [K04399; EC 3.4.22.62]
- CASP8 (107503155): caspase-8 isoform X1 [K04398; EC 3.4.22.61]
- 107503252: HLA class I histocompatibility antigen, B-48 alpha chain-like isoform X1 [K06751]
- CCND1 (107503391): G1/S-specific cyclin-D1 [K04503]
- 107504184: cytochrome c [K08738]
- ABL1 (107504550): tyrosine-protein kinase ABL1 isoform X1 [K06619; EC 2.7.10.2]
- EIF4G1 (107504912): eukaryotic translation initiation factor 4 gamma 1 isoform X1 [K03260]
- CAV3 (107504953): caveolin-3 [K12959]
- 107505772: HLA class II histocompatibility antigen, DQ alpha 2 chain-like [K06752]
- FYN (107506307): tyrosine-protein kinase Fyn isoform X1 [K05703; EC 2.7.10.2]
- 107506765: DLA class II histocompatibility antigen, DR-1 beta chain-like [K06752]
- 107506766: HLA class II histocompatibility antigen, DR alpha chain [K06752]
- 107507331: HLA class II histocompatibility antigen, DQ alpha 2 chain-like [K06752]
- 107507332: SLA class II histocompatibility antigen, DQ haplotype C beta chain-like isoform X1 [K06752]
- CD80 (107508366): T-lymphocyte activation antigen CD80 [K05412]
- ABL2 (107509025): tyrosine-protein kinase ABL2 isoform X1 [K08887; EC 2.7.10.2]
- SGCZ (107509624): zeta-sarcoglycan isoform X1 [K27062]
- 107509876: HLA class I histocompatibility antigen, B-48 alpha chain-like [K06751]
- ITGB2 (107510212): LOW QUALITY PROTEIN: integrin beta-2 [K06464]
- CASP3 (107510456): caspase-3 [K02187; EC 3.4.22.56]
- 107511741: saoe class I histocompatibility antigen, A alpha chain-like [K06751]
- 107511990: HLA class II histocompatibility antigen, DO alpha chain [K06752]
- 107511992: HLA class II histocompatibility antigen, DM beta chain [K06752]
- 107511993: HLA class II histocompatibility antigen, DM alpha chain isoform X1 [K06752]
- 107511999: HLA class II histocompatibility antigen, DO beta chain isoform X1 [K06752]
- 107512001: HLA class II histocompatibility antigen, DQ beta 1 chain-like isoform X1 [K06752]
- EIF4G2 (107512124): eukaryotic translation initiation factor 4 gamma 2 isoform X1 [K03260]
- CXADR (107512689): coxsackievirus and adenovirus receptor isoform X1 [K06788]
- EIF4G3 (107513047): eukaryotic translation initiation factor 4 gamma 3 isoform X1 [K03260]
- NOS1 (107513162): nitric oxide synthase, brain [K13240; EC 1.14.13.39]
- DAG1 (107513352): dystroglycan [K06265]
- SGCB (107513944): beta-sarcoglycan [K12566]
- CD40 (107514532): tumor necrosis factor receptor superfamily member 5 isoform X1 [K03160]
- ICAM1 (107515099): intercellular adhesion molecule 1 isoform X1 [K06490]
- DTNA (107515292): dystrobrevin alpha isoform X1 [K26998]
- ITGAL (107515868): integrin alpha-L isoform X1 [K05718]
- RAC1 (107515925): ras-related C3 botulinum toxin substrate 1 isoform X2 [K04392]
- ACTB (107515934): actin, cytoplasmic 1 [K05692]
- SNTB1 (107516643): beta-1-syntrophin [K24064]
- 107517540: H-2 class I histocompatibility antigen, Q10 alpha chain-like isoform X1 [K06751]
- SGCA (107517617): alpha-sarcoglycan [K12565]
- 107518128: cytochrome c [K08738]
- SGCE (107518819): epsilon-sarcoglycan isoform X5 [K27061]
- RAC2 (107519267): ras-related C3 botulinum toxin substrate 2 [K07860]
- 107519335: LOW QUALITY PROTEIN: HLA class I histocompatibility antigen, B-46 alpha chain-like [K06751]
- CD28 (107519371): T-cell-specific surface glycoprotein CD28 isoform X1 [K06470]
- SNTA1 (107519498): alpha-1-syntrophin [K24063]
- SGCG (107519710): gamma-sarcoglycan isoform X1 [K12564]
- RAC3 (107520254): ras-related C3 botulinum toxin substrate 3 isoform X1 [K07861]
- ACTG1 (107520262): actin, cytoplasmic 2 [K05692]
- SNTB2 (107520680): beta-2-syntrophin [K24064]
- SGCD (107521917): delta-sarcoglycan [K12563]

Diseases
- Viral myocarditis (H00295)

Related pathways
- Proteasome; Cell cycle; Apoptosis; Cardiac muscle contraction; ECM-receptor interaction; Antigen processing and presentation; T cell receptor signaling pathway; Dilated cardiomyopathy
